Amino acid metabolism > aspartate group amino acid biosynthesis > aspartate-derived amino acids > methionine > salvage pathway
Arabidopsis thaliana, MapMan bin assignment (MapMan store resource 532)

Identifier: 4.2.2.6.4
Parent bin: Amino acid metabolism > aspartate group amino acid biosynthesis > aspartate-derived amino acids > methionine
Child terms with annotated genes: Amino acid metabolism > aspartate group amino acid biosynthesis > aspartate-derived amino acids > methionine > salvage pathway > methylthioadenosine nucleosidase (MTN) (2); Amino acid metabolism > aspartate group amino acid biosynthesis > aspartate-derived amino acids > methionine > salvage pathway > methylthioribose kinase (MTK) (1); Amino acid metabolism > aspartate group amino acid biosynthesis > aspartate-derived amino acids > methionine > salvage pathway > methylthioribose-1-phosphate isomerase (MTI) (1); Amino acid metabolism > aspartate group amino acid biosynthesis > aspartate-derived amino acids > methionine > salvage pathway > trifunctional methylthioribulose-1-phosphate dehydratase/enolase/phosphatase (DEP) (1); Amino acid metabolism > aspartate group amino acid biosynthesis > aspartate-derived amino acids > methionine > salvage pathway > acireductone dioxygenase (ARD) (4)

Amino acid metabolism > aspartate group amino acid biosynthesis > aspartate-derived amino acids > methionine > salvage pathway > methylthioadenosine nucleosidase (MTN) (2):
AT4G34840, MTN1

Amino acid metabolism > aspartate group amino acid biosynthesis > aspartate-derived amino acids > methionine > salvage pathway > methylthioribose kinase (MTK) (1):
- MTK (S-methyl-5-thioribose kinase)

Amino acid metabolism > aspartate group amino acid biosynthesis > aspartate-derived amino acids > methionine > salvage pathway > methylthioribose-1-phosphate isomerase (MTI) (1):
- AT2G05830 (NagB/RpiA/CoA transferase-like superfamily protein)

Amino acid metabolism > aspartate group amino acid biosynthesis > aspartate-derived amino acids > methionine > salvage pathway > trifunctional methylthioribulose-1-phosphate dehydratase/enolase/phosphatase (DEP) (1):
AT5G53850

Amino acid metabolism > aspartate group amino acid biosynthesis > aspartate-derived amino acids > methionine > salvage pathway > acireductone dioxygenase (ARD) (4):
- ARD1 (acireductone dioxygenase 1)
- ARD3 (acireductone dioxygenase 3)
- ARD4 (RmlC-like cupins superfamily protein)
- ATARD2 (RmlC-like cupins superfamily protein)
